Organism: Carica papaya
Source: MapMan bin assignment (PLAZA 5.0)

Genes assigned to this bin (1):
- Cpa.g.sc20.205

MapMan bin: Cell cycle organisation > germline development > male germ cell division > regulatory factor (DAZ)
Identifier: 13.7.1.2
Parent bin: Cell cycle organisation > germline development > male germ cell division
